Protein biosynthesis > ribosome biogenesis > large ribosomal subunit (LSU) > LSU proteome > component RPL36a
Coffea canephora, MapMan bin assignment (PLAZA 5.0)

Identifier: 17.1.2.1.38
Parent bin: Protein biosynthesis > ribosome biogenesis > large ribosomal subunit (LSU) > LSU proteome

Genes assigned to this bin (1):
- Cc00_g00910
